Organism: Balaenoptera acutorostrata. Proteins placed by automatic annotation (unreviewed entries).

Member: very-long-chain 3-oxoacyl-CoA synthase (EC 2.3.1.199). Genes: ELOVL3 (A0A384AJ07)
  a very-long-chain acyl-CoA + malonyl-CoA + H(+) = a very-long-chain 3-oxoacyl-CoA + CO2 + CoA [RHEA:32727]

Pathway: polyunsaturated fatty acid biosynthesis (lipid metabolism) in Balaenoptera acutorostrata.
